Heme degradation

Organism: Rattus norvegicus
Source: Reactome R-RNO-189483; GO: heme catabolic process (GO:0042167)

Inferred computationally, by protein orthology, from the curated human pathway; names of forms and residue numbers follow that pathway's proteins.

Evidence (PubMed): 12909459

Part of: Porphyrin metabolism

Steps, following the curated links (steps without a link are placed after those that make their inputs):

Step 1. HMOX1 dimer, HMOX2 cleave heme
Equation: 3 NADPH + ferroheme + 3 O2 -> Fe2+ + BV + 3 NADP+ + 3 H2O + CO
Compartment: cytosol
Enzyme or catalyst: HMOX1 dimer, HMOX2 [endoplasmic reticulum membrane], heme oxygenase (decyclizing) activity (EC 1.14.14.18)
Where:
  ferroheme = ferroheme b(2-)
  BV = biliverdin(2-)
  CO = carbon monoxide
  HMOX1 dimer, HMOX2 = any of HMOX1 dimer, HMOX2
  HMOX1 dimer = complex of 2 HMOX1
Evidence (PubMed): 9380736, 19556236
Next: step 2

Step 2. BLVRA:Zn2+, BLVRB reduce BV to BIL
Equation: BV + NADPH -> NADP+ + BIL
Compartment: cytosol
Enzyme or catalyst: BLVRA:Zn2+,BLVRB, biliverdin reductase [NAD(P)H] activity (EC 1.3.1.24)
Where:
  BIL = bilirubin(2-)
  BLVRA:Zn2+,BLVRB = any of B5DF65, BLVRA:Zn2+
  BLVRA:Zn2+ = complex of Zn2+, BLVRA
Evidence (PubMed): 25726384, 10620517, 22823425
Next: step 3

Step 3. ABCC1 transports BIL from cytosol to extracellular region (blood)
Equation: BIL [cytosol] -> BIL [extracellular region]
Enzyme or catalyst: ABCC1 [plasma membrane], ABC-type transporter activity
Evidence (PubMed): 11023036, 15245331
Next: step 4

Step 4. BIL binds ALB
Equation: BIL + ALB -> BIL:ALB
Compartment: extracellular region
Enzyme or catalyst: ALB, molecular carrier activity
Where:
  BIL:ALB = complex of BIL, ALB
Evidence (PubMed): 1157293, 11397817
Next: step 5
Leads on, in another pathway, to: BIL:ALB scavenges O2.- (in Cytoprotection by HMOX1)

Step 5. BIL:ALB dissociates
Equation: BIL:ALB -> BIL + ALB
Compartment: extracellular region
Evidence (PubMed): 11134001
Next: step 6, step 7, step 8

Step 6. SLCO1B1 transports BIL from extracellular region (blood) to cytosol (hepatocyte)
Equation: BIL [extracellular region] -> BIL [cytosol]
Enzyme or catalyst: Slco1b2(1-691) [plasma membrane], secondary active transmembrane transporter activity
Evidence (PubMed): 10644574, 11134001
Next: step 10

Step 7. SLCO1B3 transports BIL from extracellular region (blood) to cytosol (hepatocyte)
Equation: BIL [extracellular region] -> BIL [cytosol]
Enzyme or catalyst: Slco1b2(1-702) [plasma membrane], secondary active transmembrane transporter activity
Evidence (PubMed): 22232210
Next: step 10

Step 8. SLCO2B1-3 transports BIL from extracellular region (blood) to cytosol (hepatocyte)
Equation: BIL [extracellular region] -> BIL [cytosol]
Enzyme or catalyst: Slco2b1(23-709) [plasma membrane], secondary active transmembrane transporter activity
Evidence (PubMed): 23531488, 11159893
Next: step 10

Step 9. UGT1A4 transfers GlcA from UDP-GlcA to BIL to form BMG
Equation: BIL + UDP-GlcA -> BMG + UDP
Compartment: endoplasmic reticulum lumen
Enzyme or catalyst: Homologues of UGT1A4 [endoplasmic reticulum membrane], glucuronosyltransferase activity (EC 2.4.1.17)
Where:
  UDP-GlcA = UDP-alpha-D-glucuronate(3-)
  BMG = mono(glucosyluronic acid)bilirubin
  Homologues of UGT1A4 = any of Ugt1a2, Ugt1a3, Ugt1a5
Evidence (PubMed): 3082969, 1339448, 8027054, 6654901, 6796486, 4639028
Follows, from another pathway: SLC35D1 hexamer transports UDP-GlcA, UDP-GlcNAc from cytosol to endoplasmic reticulum lumen (in Transport of nucleotide sugars)
Next: step 13, step 14

Step 10. BIL binds GSTA1, FABP1
Equation: GSTA1, FABP1 + BIL -> BIL:GSTA1, FABP1
Compartment: cytosol
Enzyme or catalyst: GSTA1, FABP1, molecular carrier activity
Where:
  GSTA1, FABP1 = any of FABP1, GSTA1 (Gsta3)
  BIL:GSTA1, FABP1 = complex of GSTA1, FABP1, BIL
Evidence (PubMed): 7372607, 4980931, 23024981
Next: step 11

Step 11. BIL dissociates from GSTA1, FABP1
Equation: BIL:GSTA1, FABP1 -> GSTA1, FABP1 + BIL
Compartment: cytosol
Evidence (PubMed): 7372607, 4980931

Step 12. UGT1A1 transfers GlcA from UDP-GlcA to BIL to form BMG
Equation: BIL + UDP-GlcA -> BMG + UDP
Compartment: endoplasmic reticulum lumen
Enzyme or catalyst: UGT1A1 [endoplasmic reticulum membrane], glucuronosyltransferase activity (EC 2.4.1.17)
Evidence (PubMed): 1339448, 8027054
Follows, from another pathway: SLC35D1 hexamer transports UDP-GlcA, UDP-GlcNAc from cytosol to endoplasmic reticulum lumen (in Transport of nucleotide sugars)
Next: step 13, step 14

Step 13. UGT1A4 transfers GlcA from UDP-GlcA to BMG to form BDG
Equation: BMG + UDP-GlcA -> BDG + UDP
Compartment: endoplasmic reticulum lumen
Enzyme or catalyst: Homologues of UGT1A4 [endoplasmic reticulum membrane], glucuronosyltransferase activity (EC 2.4.1.17)
Where:
  BDG = bis(beta-glucosyluronate)bilirubin
Evidence (PubMed): 1339448
Follows, from another pathway: SLC35D1 hexamer transports UDP-GlcA, UDP-GlcNAc from cytosol to endoplasmic reticulum lumen (in Transport of nucleotide sugars)

Step 14. UGT1A1 tetramer transfers GlcA from UDP-GlcA to BMG to form BDG
Equation: BMG + UDP-GlcA -> BDG + UDP
Compartment: endoplasmic reticulum lumen
Enzyme or catalyst: UGT1A1 tetramer [endoplasmic reticulum membrane], glucuronosyltransferase activity (EC 2.4.1.17)
Where:
  UGT1A1 tetramer = complex of 4 UGT1A1
Evidence (PubMed): 3082969, 6654901, 6796486, 4639028
Follows, from another pathway: SLC35D1 hexamer transports UDP-GlcA, UDP-GlcNAc from cytosol to endoplasmic reticulum lumen (in Transport of nucleotide sugars)

Step 15. ABCG2 tetramer transports BMG,BDG from cytosol to extracellular region
Equation: BMG,BDG [cytosol] + ATP [cytosol] + H2O [cytosol] -> BMG,BDG [extracellular region] + ADP [cytosol] + Pi [cytosol]
Enzyme or catalyst: ABCG2 tetramer [plasma membrane], bilirubin transmembrane transporter activity
Where:
  BMG,BDG = any of BMG, BDG
  ABCG2 tetramer = complex of 4 HC-ABCG2 (Abcg2)
  HC-ABCG2 (Abcg2): with L-cystine (cross-link) at 603
Evidence (PubMed): 15001581

Step 16. ABCC2 transports BMG,BDG from cytosol to extracellular region
Equation: BMG,BDG [cytosol] + ATP [cytosol] + H2O [cytosol] -> BMG,BDG [extracellular region] + ADP [cytosol] + Pi [cytosol]
Enzyme or catalyst: ABCC2 [plasma membrane], bilirubin transmembrane transporter activity
Evidence (PubMed): 10421658

Participating genes (16): Abcc1, Abcc2, Abcg2, Alb, B5DF65, Blvra, Fabp1, Gsta3, Hmox1, Hmox2, Slco1b2, Slco2b1, Ugt1a1, Ugt1a2, Ugt1a3, Ugt1a5